Organism: Physcomitrium patens
Source: MapMan bin assignment (PLAZA 5.0)

Genes assigned to this bin (4):
- LOC112273705 (putative 1-deoxy-D-xylulose-5-phosphate synthase, chloroplastic)
- LOC112284415 (putative 1-deoxy-D-xylulose-5-phosphate synthase, chloroplastic)
- LOC112284739 (putative 1-deoxy-D-xylulose-5-phosphate synthase, chloroplastic)
- LOC112289028 (putative 1-deoxy-D-xylulose-5-phosphate synthase, chloroplastic)

MapMan bin: Secondary metabolism > terpenoids > methylerythritol phosphate (MEP) pathway > 1-deoxy-D-xylulose 5-phosphate synthase (DXS)
Identifier: 9.1.2.2
Parent bin: Secondary metabolism > terpenoids > methylerythritol phosphate (MEP) pathway
